Alternate Carbon Metabolism in Fictibacillus phosphorivorans G25 29
Subsystem of EMBL GEMs Fictibacillus phosphorivorans G25 29, a genome-scale metabolic model of Fictibacillus phosphorivorans G25 29. It holds 68 reactions and 68 genes.
The model file names no subsystems; reactions are grouped by the subsystem or pathway that their identifiers have in BiGG, VMH, KEGG or MetaCyc, so a group may be only a fragment of its pathway.

reaction | equation | compartment | EC | gene rule | PMID
S-Propane-1,2-diol facilitated transport | (S)-Propane-1,2-diol [extracellular space] <-> (S)-Propane-1,2-diol [cytosol] | several | - | - | -
Lacaldehyde reductase (S-propane-1,2-diol forming) | H+ + L-Lactaldehyde + NADH <-> (S)-Propane-1,2-diol + NAD+ | cytosol | 1.1.1.77 | WP_066397177.1 | -
2hh24dd hydratase | H2O + 2-Hydroxyhepta-2-4-dienedioate -> 2,4-Dihydroxyhept-2-enedioate | cytosol | - | WP_066391900.1 | -
2,4-dihydroxyhept-2-ene-1,7-dioic acid aldolase | 2,4-Dihydroxyhept-2-enedioate -> Pyruvate + Succinic semialdehyde | cytosol | 4.1.2.52 | - | -
5-dehydro-D-gluconate reductase | 5-Dehydro-D-gluconate + H+ + NADPH <-> D-Gluconate + NADP+ | cytosol | 1.1.1.69 | WP_066391641.1 | -
Gluconokinase | ATP + D-Gluconate -> 6-Phospho-D-gluconate + ADP + H+ | cytosol | 2.7.1.12 | WP_082861526.1 | -
Acetyl-CoA:acetoacetyl-CoA transferase | Acetoacetate + Acetyl-CoA -> Acetoacetyl-CoA + Acetate | cytosol | 2.8.3.8 | WP_066393994.1 and WP_066393996.1 | -
N-acetylmuramate 6-phosphate hydrolase | N-acetylmuramate 6-phosphate + H2O -> N-Acetyl-D-glucosamine 6-phosphate + D-Lactate | cytosol | 4.2.1.126 | WP_066397090.1 | -
N-acetylglucosamine-6-phosphate deacetylase | N-Acetyl-D-glucosamine 6-phosphate + H2O -> Acetate + D-Glucosamine 6-phosphate | cytosol | 3.5.1.25 | WP_066398253.1 | -
Glucosamine-6-phosphate deaminase | D-Glucosamine 6-phosphate + H2O -> D-Fructose 6-phosphate + Ammonium | cytosol | 3.5.99.6 | WP_066397097.1 or WP_066398250.1 | -
Mannose-6-phosphate isomerase | D-Mannose 6-phosphate <-> D-Fructose 6-phosphate | cytosol | 5.3.1.8 | WP_066395409.1 or WP_066396175.1 or WP_066400367.1 | -
N-acetylmannosamine 6-phosphate epimerase | N-Acetyl-D-mannosamine 6-phosphate <-> N-Acetyl-D-glucosamine 6-phosphate | cytosol | 5.1.3.9 | WP_066398257.1 | -
N-Acetylneuraminate lyase | N-Acetylneuraminate -> N-Acetyl-D-mannosamine + Pyruvate | cytosol | 4.1.3.3 | - | -
N-acetyl-D-mannosamine kinase | N-Acetyl-D-mannosamine + ATP -> N-Acetyl-D-mannosamine 6-phosphate + ADP + H+ | cytosol | 2.7.1.60 | WP_066397681.1 | -
Adenosine hydrolase | Adenosine + H2O -> Adenine + D-Ribose | cytosol | 3.2.2.8 | WP_066398729.1 | -
Ribokinase | ATP + D-Ribose -> ADP + H+ + Alpha-D-Ribose 5-phosphate | cytosol | 2.7.1.15 | WP_066398995.1 | -
Phosphopentomutase | Alpha-D-Ribose 1-phosphate <-> Alpha-D-Ribose 5-phosphate | cytosol | 5.4.2, 5.4.2.2, 5.4.2.7 | WP_066395856.1 | -
Aldehyde dehydrogenase (butanal, NAD) | Butanal + H2O + NAD+ -> Butyrate (n-C4:0) + 2 H+ + NADH | cytosol | - | WP_066391353.1 or WP_066399821.1 | -
Acetyl-CoA:butyrate-CoA transferase | Acetyl-CoA + Butyrate (n-C4:0) -> Acetate + Butanoyl-CoA | cytosol | 2.8.3.8 | WP_066393994.1 and WP_066393996.1 | -
L-fucose isomerase | D Arabinose <-> D-Ribulose | cytosol | 5.3.1.3 | WP_066393844.1 | -
Arginine deiminase | L-Arginine + H2O -> L-Citrulline + Ammonium | cytosol | 3.5.3.6 | WP_066391879.1 | -
3,5-cyclic-nucleotide phosphodiesterase | H2O + Cyclic diguanosine monophosphate -> H+ + 5-Phosphoguanylyl(3->5)guanosine | cytosol | - | WP_066390784.1 or WP_066392616.1 or WP_066396967.1 or WP_066398304.1 or WP_066398353.1 or WP_066399046.1 or WP_066399577.1 or WP_082861481.1 | -
Cytidine hydrolase | Cytidine + H2O -> Cytosine + D-Ribose | cytosol | 3.2.2.8 | WP_066398729.1 | -
Deoxyribokinase | ATP + Deoxyribose -> 2-Deoxy-D-ribose 5-phosphate + ADP + H+ | cytosol | 2.7.1.15 | WP_066398995.1 | -
Deoxyribose-phosphate aldolase | 2-Deoxy-D-ribose 5-phosphate -> Acetaldehyde + Glyceraldehyde 3-phosphate | cytosol | 4.1.2.4 | WP_066396294.1 | -
Aldehyde dehydrogenase (acetaldehyde, NAD) | Acetaldehyde + H2O + NAD+ -> Acetate + 2 H+ + NADH | cytosol | 1.2.1.5 | WP_066391353.1 or WP_066399821.1 | -
Tagatose-bisphosphate aldolase | D-Tagatose 1,6-biphosphate <-> Dihydroxyacetone phosphate + Glyceraldehyde 3-phosphate | cytosol | 4.1.2.40 | - | -
Alkaline phosphatase | Dihydroxyacetone phosphate + H2O -> Dihydroxyacetone + Phosphate | cytosol | 3.1.3.2 | WP_066399233.1 | -
Phosphopentomutase 2 (deoxyribose) | 2-Deoxy-D-ribose 1-phosphate <-> 2-Deoxy-D-ribose 5-phosphate | cytosol | 5.4.2.7 | WP_066395856.1 | -
Beta-fructofuranosidase | H2O + Sucrose 6-phosphate -> D-Fructose + D-Glucose 6-phosphate | cytosol | 3.2.1.26 | WP_066394871.1 or WP_066398278.1 | -
Hexokinase (D-fructose:ATP) | ATP + D-Fructose -> ADP + D-Fructose 6-phosphate + H+ | cytosol | 2.7.1.4 | WP_066398227.1 or WP_066398276.1 or WP_066399281.1 or WP_082861391.1 | -
Phosphoglucomutase | D-Glucose 1-phosphate <-> D-Glucose 6-phosphate | cytosol | 5.4.2.5 | WP_066390719.1 or WP_066396222.1 | -
Fructose-1-phosphate kinase | ATP + D-Fructose 1-phosphate -> ADP + D-Fructose 1,6-bisphosphate + H+ | cytosol | 2.7.1.56 | WP_066391051.1 | -
A-galactosidase (melibiose) | H2O + Melibiose -> D-Galactose + D-Glucose | cytosol | 3.2.1.22 | WP_066394987.1 or WP_082861603.1 | -
Galactokinase | ATP + D-Galactose <-> ADP + Alpha-D-Galactose 1-phosphate + H+ | cytosol | 2.7.1.6 | - | -
UDPglucose--hexose-1-phosphate uridylyltransferase | Alpha-D-Galactose 1-phosphate + UDPglucose <-> D-Glucose 1-phosphate + UDPgalactose | cytosol | 2.7.7.12 | - | -
UDPglucose 4-epimerase | UDPglucose <-> UDPgalactose | cytosol | 5.1.3.2 | WP_066393189.1 or WP_066398084.1 or WP_066398442.1 | -
Glycerol kinase | ATP + Glycerol -> ADP + Glycerol 3-phosphate + H+ | cytosol | 2.7.1.30 | WP_066398916.1 | -
Hydroxypyruvate reductase (NADH) | H+ + Hydroxypyruvate + NADH -> (R)-Glycerate + NAD+ | cytosol | 1.1.1.81 | WP_066397282.1 | -
Hydroxypyruvate reductase (NADPH) | H+ + Hydroxypyruvate + NADPH -> (R)-Glycerate + NADP+ | cytosol | 1.1.1.81 | WP_066397282.1 | -
Acetyl-CoA:hexanoate-CoA transferase | Acetyl-CoA + Hexanoate (n-C6:0) -> Acetate + Hexanoyl-CoA (n-C6:0CoA) | cytosol | 2.8.3.8 | WP_066393994.1 and WP_066393996.1 | -
Ketoinositol reductase | Myo-Inositol + NADP+ <-> H+ + NADPH + 2-Inosose | cytosol | - | WP_066392691.1 | -
B-galactosidase | H2O + Lactose -> D-Galactose + D-Glucose | cytosol | 3.2.1.23 | WP_066398192.1 | -
B-galactosidase | H2O + Lactose -> D-Galactose + D-Glucose | periplasm | 3.2.1.23 | WP_066398192.1 | -
Lactaldehyde dehydrogenase | H2O + L-Lactaldehyde + NAD+ -> 2 H+ + L-Lactate + NADH | cytosol | 1.2.1.22 | WP_066391353.1 or WP_066399821.1 | -
Maltodextrin glucosidase (maltoheptaose) | H2O + Maltoheptaose -> D-Glucose + Maltohexaose | cytosol | 3.2.1.20 | WP_066393019.1 or WP_066394987.1 or WP_082861603.1 | -
Maltodextrin glucosidase (maltohexaose) | H2O + Maltohexaose -> D-Glucose + Maltopentaose | cytosol | 3.2.1.20 | WP_066393019.1 or WP_066394987.1 or WP_082861603.1 | -
Maltodextrin glucosidase (maltopentaose) | H2O + Maltopentaose -> D-Glucose + Maltotetraose | cytosol | 3.2.1.74 | WP_066393019.1 or WP_066394987.1 or WP_082861603.1 | -
Maltodextrin glucosidase (maltotetraose) | H2O + Maltotetraose -> D-Glucose + Maltotriose | cytosol | - | WP_066393019.1 or WP_066394987.1 or WP_082861603.1 | -
Maltodextrin glucosidase (maltotriose) | H2O + Maltotriose -> D-Glucose + Maltose | cytosol | 3.2.1.20 | WP_066393019.1 or WP_066394987.1 or WP_082861603.1 | -
Maltose trehalose isomerase | Trehalose <-> Maltose | cytosol | 5.4.99.16 | WP_066398326.1 | -
Methylmalonyl-CoA mutase | Succinyl-CoA -> (R)-Methylmalonyl-CoA | cytosol | 5.4.99.2 | WP_066395950.1 and WP_066395952.1 | -
Methylmalonyl-CoA epimerase | (R)-Methylmalonyl-CoA <-> (S)-Methylmalonyl-CoA | cytosol | 5.1.99.1 | WP_066390942.1 | -
2-oxopent-4-enoate hydratase | H2O + 2-Oxopent-4-enoate -> 4-Hydroxy-2-oxopentanoate | cytosol | 4.2.1.80 | WP_066391900.1 or WP_066391906.1 | -
4-hydroxy-2-oxopentanoate aldolase | 4-Hydroxy-2-oxopentanoate -> Acetaldehyde + Pyruvate | cytosol | 4.1.3.39 | WP_066391904.1 | -
Phenylacetate-CoA ligase | ATP + CoA + Phenylacetic acid -> AMP + Phenylacetyl-CoA + Diphosphate | cytosol | 6.2.1.30 | WP_066391436.1 | -
Phosphofructokinase | ATP + D-Tagatose 6-phosphate -> ADP + H+ + D-Tagatose 1,6-biphosphate | cytosol | 2.7.1.56 | WP_066396772.1 | -
Phosphoglycolate phosphatase | 2-Phosphoglycolate + H2O -> Glycolate + Phosphate | cytosol | 3.1.3.18 | WP_066391235.1 or WP_066397674.1 or WP_066398110.1 or WP_066400428.1 | -
Glycolate oxidase | Glycolate + Ubiquinone-8 -> Glyoxylate + Ubiquinol-8 | cytosol | - | WP_066391394.1 | -
Glycolate oxidase | Glycolate + Menaquinone 8 -> Glyoxylate + Menaquinol 8 | cytosol | - | WP_066391394.1 | -
Phosphomannomutase | D-Mannose 1-phosphate <-> D-Mannose 6-phosphate | cytosol | 5.4.2.8 | WP_066391240.1 or WP_066396175.1 | -
Phosphate acetyltransferase | Phosphate + Propanoyl-CoA -> CoA + Propanoyl phosphate | cytosol | 2.3.1.8 | WP_066399140.1 | -
Propionate kinase | ADP + Propanoyl phosphate <-> ATP + Propionate (n-C3:0) | cytosol | 2.7.2.15 | WP_066396819.1 | -
Sucrose hydrolyzing enzyme | H2O + Sucrose -> D-Fructose + D-Glucose | cytosol | 3.2.1.48 | WP_066394871.1 or WP_066398278.1 | -
Trehalose-6-phosphate hydrolase | H2O + Alpha,alpha'-Trehalose 6-phosphate -> D-Glucose 6-phosphate + D-Glucose | cytosol | 3.2.1.93 | WP_066391033.1 | -
Uridine hydrolase | H2O + Uridine -> D-Ribose + Uracil | cytosol | 3.2.2.3 | WP_066398729.1 | -
4-methyl-2-oxopentaoate dehydrogenase (ferredoxin) | 4-Methyl-2-oxopentanoate + CoA + Ferredoxin (oxidized form 4:2) <-> CO2 + H+ + Isovaleryl-CoA + Ferredoxin (reduced form 4:2) | cytosol | - | - | -
3-methyl-2-oxopentanoate dehydrogenase (ferredoxin) | (S)-3-Methyl-2-oxopentanoate + CoA + Ferredoxin (oxidized form 4:2) <-> CO2 + H+ + 2-Methylbutanoyl-CoA + Ferredoxin (reduced form 4:2) | cytosol | - | - | -

Genes: WP_066391900.1, WP_066391641.1, WP_066393994.1, WP_066393996.1, WP_066397090.1, WP_066398729.1, WP_066398253.1, WP_066391353.1, WP_066399821.1, WP_066399233.1, WP_066398257.1, WP_066397681.1, WP_066393844.1, WP_066391879.1, WP_066390784.1, WP_066392616.1, WP_066396967.1, WP_066398304.1, WP_066398353.1, WP_066399046.1, WP_066399577.1, WP_082861481.1, WP_066398995.1, WP_066396294.1, WP_066394871.1, WP_066398278.1, WP_066391051.1, WP_066397097.1, WP_066398250.1, WP_066394987.1, WP_082861603.1, WP_066391394.1, WP_066398916.1, WP_082861526.1, WP_066398227.1, WP_066398276.1, WP_066399281.1, WP_082861391.1, WP_066391904.1, WP_066397282.1, WP_066392691.1, WP_066398192.1, WP_066397177.1, WP_066395409.1, WP_066396175.1, WP_066400367.1, WP_066393019.1, WP_066390942.1, WP_066395950.1, WP_066395952.1, WP_066398326.1, WP_066391906.1, WP_066391436.1, WP_066396772.1, WP_066391235.1, WP_066397674.1, WP_066398110.1, WP_066400428.1, WP_066390719.1, WP_066396222.1, WP_066391240.1, WP_066396819.1, WP_066395856.1, WP_066399140.1, WP_066391033.1, WP_066393189.1, WP_066398084.1, WP_066398442.1